Sobic.002G141300 targets
Sorghum bicolor, PlantRegMap

Method: promoter motif matches that lie in conserved elements or pass the FunTFBS conservation filter

Targets with a functional binding site (FunTFBS) (4):
Sobic.004G282500 Sobic.008G143600 Sobic.009G136700 Sobic.007G116733

Targets with a motif in a conserved element (11):
Sobic.001G308300, Sobic.001G310200, Sobic.001G367100, Sobic.001G505033, Sobic.003G268500, Sobic.005G131600, Sobic.007G150800, Sobic.007G219100, Sobic.008G039800, Sobic.009G196500, Sobic.009G213800
